Phospholipid metabolism in Geosporobacter subterraneus DSM 17957

Class: Lipid metabolism. Proteins placed by automatic annotation (unreviewed entries).

Member: acyl phosphate:glycerol-3-phosphate acyltransferase (EC 2.3.1.275). Genes: plsY (SAMN02745975_01353, A0A1M6GU15)
  an acyl phosphate + sn-glycerol 3-phosphate = a 1-acyl-sn-glycero-3-phosphate + phosphate [RHEA:34075]
Member: phosphate acyltransferase (EC 2.3.1.274). Genes: plsX (SAMN02745975_00683, A0A1M6E804)
  a fatty acyl-[ACP] + phosphate = an acyl phosphate + holo-[ACP] [RHEA:42292]
